Organism: Arachis duranensis

Inferred computationally, by protein orthology, from the curated rice pathway; names of forms and residue numbers follow that pathway's proteins.

Steps (the source gives no order; links and order are inferred where one step's product is used by another):

Reaction 1: (1->4)-beta-D-xylan [Golgi lumen]->(1->4)-beta-D-xylan (n+1) [Golgi lumen]
(1->4)-beta-D-xylan + UDP-Xyl => (1->4)-beta-D-xylan (n+1) + UDP
Location: Golgi lumen
Catalyst: glycotransferase family GT43, 1,4-beta-D-xylan synthase activity (EC 2.4.2.24)
Where:
  UDP-Xyl = UDP-alpha-D-xylose(2-)
  (1->4)-beta-D-xylan (n+1) = (1->4)-beta-D-xylan
  glycotransferase family GT43 = any of Aradu.YU74D, Aradu.V8J7V, Aradu.88B96
Leads to: step 2, step 3

Reaction 2: (1->4)-beta-D-xylan (n+1) [Golgi lumen]->glucuronoxylan [Golgi lumen]
(1->4)-beta-D-xylan (n+1) + UDP-GlcA => glucuronoxylan + UDP
Location: Golgi lumen
Catalyst: Homologues of GUX2 like (LOC_Os03g08600), glucuronoxylan glucuronosyltransferase activity
Where:
  UDP-GlcA = UDP-alpha-D-glucuronate(3-)
  Homologues of GUX2 like (LOC_Os03g08600) = any of Aradu.H0BW9, Aradu.NF6XD

Reaction 3: (1->4)-beta-D-xylan (n+1) [Golgi lumen]->arabinoxylan [Golgi lumen]
(1->4)-beta-D-xylan (n+1) + UDP-L-arabinose => arabinoxylan + UDP
Location: Golgi lumen
Catalyst: Aradu.G6ISN, arabinosyltransferase activity

Genes (6): Aradu.88B96, Aradu.G6ISN, Aradu.H0BW9, Aradu.NF6XD, Aradu.V8J7V, Aradu.YU74D

These steps make up the pathway: Xylan biosynthesis
Plant Reactome R-ADU-5654909; GO: xylan biosynthetic process (GO:0045492)

Part of: Carbohydrate metabolism